Gluconeogenesis in Aeromicrobium erythreum

Class: Carbohydrate biosynthesis. Proteins placed by automatic annotation (unreviewed entries).

Member: phosphoenolpyruvate carboxykinase (GTP) (EC 4.1.1.32). Genes: pckG (AERYTH_15610, A0A0U3TKJ9)
  oxaloacetate + GTP = phosphoenolpyruvate + GDP + CO2 [RHEA:10388]
Member: fructose-bisphosphatase (EC 3.1.3.11). Genes: AERYTH_12780 (A0A0U4BCQ1)
  beta-D-fructose 1,6-bisphosphate + H2O = beta-D-fructose 6-phosphate + phosphate [RHEA:11064]
Member: triose-phosphate isomerase (EC 5.3.1.1). Genes: tpiA (AERYTH_09420, A0A0U4CP66)
  D-glyceraldehyde 3-phosphate = dihydroxyacetone phosphate [RHEA:18585]
